Phosphatidylethanolamine biosynthesis in Morella rubra

Class: Phospholipid metabolism. Proteins placed by automatic annotation (unreviewed entries).

Sub-pathway: phosphatidylethanolamine from CDP-diacylglycerol
Step 1 of 2: CDP-diacylglycerol--serine O-phosphatidyltransferase (EC 2.7.8.8). Genes: CJ030_MR7G017796 (A0A6A1UYV4)
  a CDP-1,2-diacyl-sn-glycerol + L-serine = a 1,2-diacyl-sn-glycero-3-phospho-L-serine + CMP + H(+) [RHEA:16913]
Step 2 of 2: phosphatidylserine decarboxylase (EC 4.1.1.65). Genes: CJ030_MR4G021322 (A0A6A1VVP6)
  a 1,2-diacyl-sn-glycero-3-phospho-L-serine + H(+) = a 1,2-diacyl-sn-glycero-3-phosphoethanolamine + CO2 [RHEA:20828]

Not placed at a step:
Other members. Genes: CJ030_MR2G024219 (A0A6A1WHK3)
